Sucrose metabolism in Moellerella wisconsensis ATCC 35017

Class: Glycan biosynthesis. Proteins placed by automatic annotation (unreviewed entries).

Other members. Genes: M992_1169 (A0A0N0IAS1), M992_1322 (A0A0N0IAS5)
